Pathway: spirapril pharmacokinetics pathway
Species: Mus musculus
Database: Rat Genome Database Pathway Ontology annotations
Description: The pathway of processing - absorption, distribution, metabolism or elimination - of spirapril, an ACE inhibitor. Genetic variations can result in changes in the availability of the drug.
Identifier: PW:0001826
Parent terms: is a ACE inhibitor pharmacokinetics pathway; is a spirapril drug pathway
Evidence codes: ISO sequence orthology

Genes annotated directly (1):
- Ace (angiotensin I converting enzyme): ISO from SMPDB
